Prupe.7G131400 targets
Prunus persica, PlantRegMap

Method: promoter motif matches that lie in conserved elements or pass the FunTFBS conservation filter

Targets with a functional binding site (FunTFBS) (42):
Prupe.1G037700, Prupe.2G190700, Prupe.6G254000, Prupe.8G091000, Prupe.1G544900, Prupe.5G174500, Prupe.3G103500, Prupe.3G188200, Prupe.1G114800, Prupe.1G315600, Prupe.3G191900, Prupe.8G075200, Prupe.1G255000, Prupe.5G135300, Prupe.5G164100, Prupe.6G074300, Prupe.3G014900, Prupe.6G223600, Prupe.7G038200, Prupe.5G181800, Prupe.3G047900, Prupe.6G264600, Prupe.3G024800, Prupe.6G282600, Prupe.3G192900,
Prupe.1G038800, Prupe.3G069700, Prupe.6G244200, Prupe.6G126400, Prupe.3G090800, Prupe.1G089100, Prupe.4G044500, Prupe.2G178800, Prupe.7G049500, Prupe.4G045000, Prupe.5G201500, Prupe.1G214000, Prupe.3G022700, Prupe.1G444100, Prupe.5G062700, Prupe.7G102100, Prupe.5G200300

Targets with a motif in a conserved element (230):
Prupe.1G003000, Prupe.1G030000, Prupe.1G074800, Prupe.1G089600, Prupe.1G110100, Prupe.1G133400, Prupe.1G145700, Prupe.1G211500, Prupe.1G213200, Prupe.1G237600, Prupe.1G238200, Prupe.1G246100, Prupe.1G248500, Prupe.1G258800, Prupe.1G261500, Prupe.1G272600, Prupe.1G276900, Prupe.1G281700, Prupe.1G294400, Prupe.1G301800, Prupe.1G304700, Prupe.1G311700, Prupe.1G320800, Prupe.1G321900, Prupe.1G368300,
Prupe.1G373300, Prupe.1G411600, Prupe.1G424500, Prupe.1G432600, Prupe.1G443900, Prupe.1G471000, Prupe.1G473000, Prupe.1G479100, Prupe.1G479200, Prupe.1G491000, Prupe.1G495400, Prupe.1G515000, Prupe.1G532400, Prupe.1G573600, Prupe.2G013500, Prupe.2G030700, Prupe.2G039000, Prupe.2G115500, Prupe.2G131900, Prupe.2G135000, Prupe.2G155000, Prupe.2G171700, Prupe.2G175300, Prupe.2G195300, Prupe.2G220600,
Prupe.2G227200, Prupe.2G237100, Prupe.2G238800, Prupe.2G240300, Prupe.2G257500, Prupe.2G267200, Prupe.2G289200, Prupe.2G290300, Prupe.2G304400, Prupe.2G304500, Prupe.2G311700, Prupe.2G314400, Prupe.3G012700, Prupe.3G031800, Prupe.3G036000, Prupe.3G041800, Prupe.3G043600, Prupe.3G054000, Prupe.3G057200, Prupe.3G067400, Prupe.3G069400, Prupe.3G078300, Prupe.3G125500, Prupe.3G131700, Prupe.3G140900,
Prupe.3G157200, Prupe.3G161600, Prupe.3G179400, Prupe.3G185800, Prupe.3G187600, Prupe.3G188000, Prupe.3G194900, Prupe.3G200500, Prupe.3G201000, Prupe.3G222500, Prupe.3G226700, Prupe.3G226900, Prupe.3G235100, Prupe.3G247400, Prupe.3G251900, Prupe.3G252600, Prupe.3G255700, Prupe.3G261800, Prupe.3G281500, Prupe.3G282700, Prupe.3G287600, Prupe.3G301500, Prupe.3G311400, Prupe.4G002400, Prupe.4G006700,
Prupe.4G017800, Prupe.4G021400, Prupe.4G029900, Prupe.4G036800, Prupe.4G047100, Prupe.4G051200, Prupe.4G082000, Prupe.4G090200, Prupe.4G101200, Prupe.4G114900, Prupe.4G136700, Prupe.4G143700, Prupe.4G149300, Prupe.4G171200, Prupe.4G172000, Prupe.4G174000, Prupe.4G179800, Prupe.4G217900, Prupe.4G242700, Prupe.4G249500, Prupe.4G279600, Prupe.5G029900, Prupe.5G031800, Prupe.5G060000, Prupe.5G073900,
Prupe.5G080400, Prupe.5G103800, Prupe.5G110700, Prupe.5G114100, Prupe.5G128100, Prupe.5G148300, Prupe.5G150800, Prupe.5G152800, Prupe.5G160100, Prupe.5G166700, Prupe.5G170200, Prupe.5G182200, Prupe.5G187100, Prupe.5G189300, Prupe.5G203000, Prupe.5G206400, Prupe.5G221100, Prupe.5G221200, Prupe.5G222200, Prupe.5G223100, Prupe.5G224100, Prupe.5G232800, Prupe.6G013900, Prupe.6G039100, Prupe.6G049300,
Prupe.6G049800, Prupe.6G050500, Prupe.6G052400, Prupe.6G052600, Prupe.6G058700, Prupe.6G070500, Prupe.6G070800, Prupe.6G070900, Prupe.6G081300, Prupe.6G083200, Prupe.6G085200, Prupe.6G114200, Prupe.6G114500, Prupe.6G122800, Prupe.6G146000, Prupe.6G148500, Prupe.6G152200, Prupe.6G159600, Prupe.6G163700, Prupe.6G175300, Prupe.6G182400, Prupe.6G226100, Prupe.6G235800, Prupe.6G248100, Prupe.6G248700,
Prupe.6G249500, Prupe.6G255100, Prupe.6G256200, Prupe.6G260800, Prupe.6G304900, Prupe.6G322100, Prupe.6G339800, Prupe.6G356600, Prupe.6G357800, Prupe.6G358500, Prupe.6G365700, Prupe.7G011300, Prupe.7G022500, Prupe.7G032100, Prupe.7G061100, Prupe.7G072500, Prupe.7G079000, Prupe.7G094500, Prupe.7G102300, Prupe.7G114800, Prupe.7G115400, Prupe.7G123100, Prupe.7G135000, Prupe.7G187500, Prupe.7G188300,
Prupe.7G205600, Prupe.7G206000, Prupe.7G211900, Prupe.7G215600, Prupe.7G234800, Prupe.7G256600, Prupe.8G006100, Prupe.8G006300, Prupe.8G040300, Prupe.8G061100, Prupe.8G062200, Prupe.8G091900, Prupe.8G095700, Prupe.8G142700, Prupe.8G144800, Prupe.8G165600, Prupe.8G169200, Prupe.8G180100, Prupe.8G203600, Prupe.8G206800, Prupe.8G216500, Prupe.8G216800, Prupe.8G218100, Prupe.8G219000, Prupe.8G224600,
Prupe.8G234500, Prupe.8G235700, Prupe.8G247100, Prupe.8G263100, Prupe.I005700
